FAF1: predicted functional interactions
Reactome functional interaction network. Organism: Homo sapiens.

FAF1 has a predicted functional interaction (classifier score) with BAG6 (0.94), BTRC (0.89), CACYBP (0.91), CUL1 (0.91), CUL3 (0.92), DNAJA1 (0.93), GAPDH (0.89), HSP90AA1 (0.89), HSPA5 (0.89), HSPH1 (0.90), NPLOC4 (0.94), NSFL1C (0.92), PARP1 (0.93), PAWR (0.89), PLAA (0.90), PSMC2 (0.89), PUF60 (0.93), RAD23A (0.93), SKP1 (0.91), TRIM28 (0.88), UBR4 (0.94), UBXN1 (0.94), UBXN2A (0.92), UBXN2B (0.96), UFD1 (0.94), VCP (0.96), VDAC1 (0.90), WIPF1 (0.96), WWP2 (0.89).